Organism: Bombus impatiens. Proteins placed by automatic annotation (unreviewed entries).

Sub-pathway: 5-amino-1-(5-phospho-D-ribosyl)imidazole from N(2)-formyl-N(1)-(5-phospho-D-ribosyl)glycinamide
Step 1 of 2: phosphoribosylformylglycinamidine synthase (EC 6.3.5.3). Genes: LOC100749333 (A0A6P3V4F2)
  N(2)-formyl-N(1)-(5-phospho-beta-D-ribosyl)glycinamide + L-glutamine + ATP + H2O = 2-formamido-N(1)-(5-O-phospho-beta-D-ribosyl)acetamidine + L-glutamate + ADP + phosphate + H(+) [RHEA:17129]
Step 2 of 2: phosphoribosylformylglycinamidine cyclo-ligase (EC 6.3.3.1); phosphoribosylamine--glycine ligase (EC 6.3.4.13); phosphoribosylglycinamide formyltransferase 1 (EC 2.1.2.2). Genes: LOC100745134 (A0A6P8LDE8)
  2-formamido-N(1)-(5-O-phospho-beta-D-ribosyl)acetamidine + ATP = 5-amino-1-(5-phospho-beta-D-ribosyl)imidazole + ADP + phosphate + H(+) [RHEA:23032]
  5-phospho-beta-D-ribosylamine + glycine + ATP = N(1)-(5-phospho-beta-D-ribosyl)glycinamide + ADP + phosphate + H(+) [RHEA:17453]
  N(1)-(5-phospho-beta-D-ribosyl)glycinamide + (6R)-10-formyltetrahydrofolate = N(2)-formyl-N(1)-(5-phospho-beta-D-ribosyl)glycinamide + (6S)-5,6,7,8-tetrahydrofolate + H(+) [RHEA:15053]

Sub-pathway: 5-amino-1-(5-phospho-D-ribosyl)imidazole-4-carboxamide from 5-amino-1-(5-phospho-D-ribosyl)imidazole-4-carboxylate
Step 2 of 2: adenylosuccinate lyase (EC 4.3.2.2). Genes: LOC100744099 (A0A6P3DZD6)
  (2S)-2-[5-amino-1-(5-phospho-beta-D-ribosyl)imidazole-4-carboxamido]succinate = 5-amino-1-(5-phospho-beta-D-ribosyl)imidazole-4-carboxamide + fumarate [RHEA:23920]
  N(6)-(1,2-dicarboxyethyl)-AMP = fumarate + AMP [RHEA:16853]

Sub-pathway: IMP from 5-formamido-1-(5-phospho-D-ribosyl)imidazole-4-carboxamide
Step 1 of 1: IMP cyclohydrolase (EC 3.5.4.10); phosphoribosylaminoimidazolecarboxamide formyltransferase (EC 2.1.2.3). Genes: LOC100742654 (A0A6P3DLU7)
  IMP + H2O = 5-formamido-1-(5-phospho-D-ribosyl)imidazole-4-carboxamide [RHEA:18445]
  (6R)-10-formyltetrahydrofolate + 5-amino-1-(5-phospho-beta-D-ribosyl)imidazole-4-carboxamide = 5-formamido-1-(5-phospho-D-ribosyl)imidazole-4-carboxamide + (6S)-5,6,7,8-tetrahydrofolate [RHEA:22192]
  10-formyldihydrofolate + 5-amino-1-(5-phospho-beta-D-ribosyl)imidazole-4-carboxamide = 5-formamido-1-(5-phospho-D-ribosyl)imidazole-4-carboxamide + 7,8-dihydrofolate [RHEA:59144]

Sub-pathway: N(1)-(5-phospho-D-ribosyl)glycinamide from 5-phospho-alpha-D-ribose 1-diphosphate
Step 1 of 2: amidophosphoribosyltransferase (EC 2.4.2.14). Genes: LOC100749989 (A0A6P6F829)
  5-phospho-beta-D-ribosylamine + L-glutamate + diphosphate = 5-phospho-alpha-D-ribose 1-diphosphate + L-glutamine + H2O [RHEA:14905]

Not placed at a step:
Other members. Genes: LOC100749872 (A0A6P3DTM7), LOC100745134 (A0A6P6FCZ7)

Pathway: IMP biosynthesis via de novo pathway (purine metabolism) in Bombus impatiens.
